Organism: Micromonas commoda
Source: MapMan bin assignment (PLAZA 5.0)

Genes assigned to this bin (1):
- MCO13G344

MapMan bin: Photosynthesis > photophosphorylation > photosystem II > assembly > assembly factor (LPA2)
Identifier: 1.1.1.3.2
Parent bin: Photosynthesis > photophosphorylation > photosystem II > assembly
